# Multi-process regulation > TOR (Target Of Rapamycin) signalling > TORC complex > regulatory component RAPTOR

Organism: Setaria italica
Source: MapMan bin assignment (PLAZA 5.0)

Genes assigned to this bin (3):
- Seita.7G328200
- Seita.7G328900
- Seita.8G016500

Identifier: 27.10.1.2
Parent bin: Multi-process regulation > TOR (Target Of Rapamycin) signalling > TORC complex
